Organism: Setaria italica
Source: MapMan bin assignment (PLAZA 5.0)

Genes assigned to this bin (25):
Seita.1G118000 Seita.1G118100 Seita.1G118200 Seita.1G244400 Seita.1G254100 Seita.1G254200 Seita.1G254300 Seita.3G017800 Seita.3G296500 Seita.3G296600 Seita.5G003400 Seita.5G367600 Seita.6G107000 Seita.7G075600 Seita.7G075800 Seita.7G075900 Seita.7G172700 Seita.7G172800 Seita.7G172900 Seita.7G173000 Seita.7G173200 Seita.7G185000 Seita.7G185100 Seita.7G232300 Seita.7G232400

MapMan bin: Nutrient uptake > metal homeostasis > iron > chelation-based strategy uptake > ferric cation-chelator transporter (YSL)
Identifier: 25.4.2.2.2
Parent bin: Nutrient uptake > metal homeostasis > iron > chelation-based strategy uptake
